GMP biosynthesis in Pseudomonas graminis

Class: Purine metabolism. Proteins placed by automatic annotation (unreviewed entries).

Sub-pathway: GMP from XMP (L-Gln route)
Step 1 of 1: GMP synthase (glutamine-hydrolyzing) (EC 6.3.5.2). Genes: guaA (FX982_02476, A0A6M8M8Q6)
  XMP + L-glutamine + ATP + H2O = GMP + L-glutamate + AMP + diphosphate + 2 H(+) [RHEA:11680]
